Subunit: PDGFRB
Organism: Homo sapiens

Predicted complexes listed under this subunit:
- PDGFRB, FOXK1 [hu.MAP3]
- CSF1R, PDGFRB, DEPDC1 [hu.MAP3]
- PDGFRB, PDGFRA, DEPDC1 [hu.MAP2]
- PDGFRB, PDGFRA, PTEN, CAV1 [CFinder, Compleat]